# Cystinuria (SMP0120655, PW121911)

Organism: Mus musculus
Category: Metabolite Pathway / Disease

## Description
Cystinuria is a genetic condition caused by mutations in the SLC7A9 or SLC3A1 gene. These two genes are responsible for creating subunits of a protein that reabsorbs cystine into the blood, located in the kidneys. The mutations cause this process to be compromised and allows the amino acids to build up and have a high concentration in urine. This causes crystals to form and become stones as they grow larger. These stones can become lodged in the bladder or in the kidneys which can cause pain, develop infection and disrupt the passing of urine through the urinary tract if the stones create a blockage there.

## Reactions
1. Transport: Hydrogen carbonate [Cytosol] => Hydrogen carbonate [Extracellular Space]
2. Transport: Hydrogen carbonate [Extracellular Space] => Hydrogen carbonate [Cytosol]
3. Transport: L-Cysteine [Extracellular Space] => L-Cysteine [Cytosol]; transporter: Neutral and basic amino acid transport protein rBAT/B(0,+)-type amino acid transporter 1 (Slc7a9, Slc3a1)
4. Transport: L-Amino acid [Cytosol] + Sodium [Cytosol] => Sodium [Extracellular Space] + L-Amino acid [Extracellular Space]; transporter: SLC3A2/4F2hc Y+L amino acid transporter 2 (Slc7a6, Slc3a2), SLC3A2/4F2hc Y+L amino acid transporter 1 (Slc3a2, Slc7a7)
5. Transport: Sodium [Extracellular Space] + L-Amino acid [Extracellular Space] => L-Amino acid [Cytosol] + Sodium [Cytosol]; transporter: Excitatory amino acid transporter 3 (Slc1a1)
6. Transport: L-Amino acid [Cytosol] + Sodium [Cytosol] => Sodium [Extracellular Space] + L-Amino acid [Extracellular Space]; transporter: Sodium-coupled neutral amino acid transporter 4 (Slc38a4)
7. Transport: Urea [Extracellular Space] => Urea [Cytosol]; transporter: Urea transporter 2 (Slc14a2)
8. Transport: Urea [Cytosol] => Urea [Extracellular Space]; transporter: Urea transporter 2 (Slc14a2)
9. Transport: Large Neutral Amino Acids [Cytosol] => Large Neutral Amino Acids [Extracellular Space]; transporter: SLC3A2/4F2hc Large neutral amino acids transporter small subunit 2 (Slc7a8, Slc3a2), SLC3A2/4F2hc Large neutral amino acids transporter small subunit 1 (Slc7a5, Slc3a2)
10. Transport: Imino acids [Extracellular Space] + Sodium [Extracellular Space] + Chloride ion [Extracellular Space] => Imino acids [Cytosol] + Chloride ion [Cytosol] + Sodium [Cytosol]; transporter: Sodium- and chloride-dependent transporter XTRP3A (Slc6a20a)
11. Transport: Chloride ion [Cytosol] + Potassium [Cytosol] => Chloride ion [Extracellular Space] + Potassium [Extracellular Space]
12. Transport: Chloride ion [Cytosol] => Chloride ion [Extracellular Space]; transporter: Chloride channel protein ClC-Ka (Clcnka)
13. Transport: Sodium [Extracellular Space] + 2 Chloride ion [Extracellular Space] + Potassium [Extracellular Space] => 2 Chloride ion [Cytosol] + Potassium [Cytosol] + Sodium [Cytosol]
14. Transport: Sodium [Extracellular Space] + Chloride ion [Extracellular Space] => Chloride ion [Cytosol] + Sodium [Cytosol]
15. Transport: Organic Cation [Cytosol] => Organic Cation [Extracellular Space]
16. Transport: Sodium [Extracellular Space] => Sodium [Cytosol]; transporter: Epithelial Sodium Channel
17. Transport: Water [Cytosol] => Water [Extracellular Space]
18. Transport: Organic Anion [Cytosol] => Organic Anion [Extracellular Space]
19. Transport: 3 Sodium [Cytosol] + 2 Potassium [Extracellular Space] => 3 Sodium [Extracellular Space] + 2 Potassium [Cytosol]

## Linked pathways
Transcription/Translation (SMP0000019) via Active Mineralocorticoid receptor (Mus musculus)_Aldosterone, Sodium/potassium ATPase, Epithelial Sodium Channel

## Proteins
Chloride channel protein ClC-Ka (Clcnka, Q8JZU7); Y+L amino acid transporter 2 (Slc7a6, Q8CFY3); Large neutral amino acids transporter small subunit 1 (Slc7a5, Q9JMI4); Y+L amino acid transporter 1 (Slc7a7, Q9QWS1); b(0,+)-type amino acid transporter 1 (Slc7a9, Q9QXA6); Urea transporter 2 (Slc14a2, Q9ES05); Neutral and basic amino acid transport protein rBAT (Slc3a1, Q91WV7); 4F2 cell-surface antigen heavy chain (Slc3a2, Q54AH5); Excitatory amino acid transporter 3 (Slc1a1, Q6P1F7); Large neutral amino acids transporter small subunit 2 (Slc7a8, Q9QXW9); Sodium- and chloride-dependent transporter XTRP3A (Slc6a20a, Q3USE2); Sodium-coupled neutral amino acid transporter 4 (Slc38a4, Q8VIE7)

## Metabolites
Aldosterone; Chloride ion; Hydrogen carbonate; Imino acids; L-Amino acid; L-Cysteine; Large Neutral Amino Acids; Organic Anion; Organic Cation; Potassium; Sodium; Urea; Water

## References
PMID 4879834, PMID 12923163, PMID 15489334, PMID 20392800, PMID 21183079, PMID 11014860, PMID 19468303, PMID 10409305, PMID 9284273, PMID 11244092, PMID 16141072